One subsystem of EMBL GEMs Streptomyces radiopugnans CGMCC 4 3519, a genome-scale metabolic model of Streptomyces radiopugnans CGMCC 4 3519: 3 reactions and 4 genes.
The model file names no subsystems; reactions are grouped by the subsystem or pathway that their identifiers have in BiGG, VMH, KEGG or MetaCyc, so a group may be only a fragment of its pathway.

1. Beta-glucosidase, EC 3.2.1.74
   H2O + Cellobiose → 2 D-Glucose  (cytosol)
   Genes: WP_093654599.1 or WP_093662195.1

2. Beta-glucoside kinase
   ATP + H2O + Cellobiose → ADP + D-Glucose 6-phosphate + D-Glucose + H+  (cytosol)
   Genes: WP_093656624.1

3. Alpha glucosidase, EC 3.2.1.20
   H2O + Maltose → 2 D-Glucose  (cytosol)
   Genes: WP_093657916.1

Subsystem: Starch and sucrose metabolism